Organism: Oropetium thomaeum
Source: MapMan bin assignment (PLAZA 5.0)

Genes assigned to this bin (1):
- Ot_Chr3_g13062

MapMan bin: Photosynthesis > photophosphorylation > photosystem II > assembly > membrane fusion protein (VIPP)
Identifier: 1.1.1.3.24
Parent bin: Photosynthesis > photophosphorylation > photosystem II > assembly
